Organism: Notodromas monacha. Proteins placed by automatic annotation (unreviewed entries).

Other members. Genes: NMOB1V02_LOCUS773 (A0A7R9BEI5), NMOB1V02_LOCUS2305 (A0A7R9BHN0), NMOB1V02_LOCUS11715 (A0A7R9C166)

Pathway: phosphatidylethanolamine biosynthesis (phospholipid metabolism) in Notodromas monacha.
